One subsystem of EMBL GEMs Mycobacterium marinum E11, a genome-scale metabolic model of Mycobacterium marinum E11: 4 reactions and 2 genes.
The model file names no subsystems; reactions are grouped by the subsystem or pathway that their identifiers have in BiGG, VMH, KEGG or MetaCyc, so a group may be only a fragment of its pathway.

1. Glycerate kinase, EC 2.7.1.31
   ATP + (R)-Glycerate → 3-Phospho-D-glycerate + ADP + H+  (cytosol)
   Genes: MMARE11_RS15520 [WP_085979909_1]

2. Glycolate dehydrogenase (NAD), EC 1.1.1.79
   Glyoxylate + H+ + NADH → Glycolate + NAD+  (cytosol)
   Genes: MMARE11_RS25285 [WP_020730997_1]

3. Glycolate dehydrogenase (NADP), EC 1.1.1.79
   Glyoxylate + H+ + NADPH → Glycolate + NADP+  (cytosol)
   Genes: MMARE11_RS25285 [WP_020730997_1]

4. OXACOAL, EC 6.2.1.8
   ATP + CoA + Oxalate → AMP + Oxalyl-CoA + Diphosphate  (cytosol)

Subsystem: Glyoxylate Metabolism